A KEGG organism pathway
Organism: Sporomusa intestinalis JCM 13218
Genes are placed on KEGG's reference pathway by orthology. The organism may not use every step.
Only part of this genome's gene assignments is listed here.

[Reactions]
- Sulfate <=> Adenylyl sulfate. ATP + Sulfate <=> Diphosphate + Adenylyl sulfate (R00529, EC 2.7.7.4). Catalysed by sulfate adenylyltransferase subunit 2: cysD (JCM13218_20500).

This pathway is Sulfur metabolism - Sporomusa intestinalis JCM 13218.
KEGG pathway sspr00920
Class: Metabolism > Energy metabolism
